AMP biosynthesis via de novo pathway in Cafeteria roenbergensis

Class: Purine metabolism. Proteins placed by automatic annotation (unreviewed entries).

Sub-pathway: AMP from IMP
Step 1 of 2: adenylosuccinate synthase (EC 6.3.4.4). Genes: FNF29_07344 (A0A5A8D9X5)
  IMP + L-aspartate + GTP = N(6)-(1,2-dicarboxyethyl)-AMP + GDP + phosphate + 2 H(+) [RHEA:15753]
Step 2 of 2: adenylosuccinate lyase (EC 4.3.2.2). Genes: FNF29_00433 (A0A5A8CZ69)
  N(6)-(1,2-dicarboxyethyl)-AMP = fumarate + AMP [RHEA:16853]
  (2S)-2-[5-amino-1-(5-phospho-beta-D-ribosyl)imidazole-4-carboxamido]succinate = 5-amino-1-(5-phospho-beta-D-ribosyl)imidazole-4-carboxamide + fumarate [RHEA:23920]
Step 2 of 2: adenylosuccinate lyase (EC 4.3.2.2). Genes: FNF29_07712 (A0A5A8C2G9)
  (2S)-2-[5-amino-1-(5-phospho-beta-D-ribosyl)imidazole-4-carboxamido]succinate = 5-amino-1-(5-phospho-beta-D-ribosyl)imidazole-4-carboxamide + fumarate [RHEA:23920]
  N(6)-(1,2-dicarboxyethyl)-AMP = fumarate + AMP [RHEA:16853]
